Tetrahydrofolate biosynthesis in Komagataeibacter xylinus

Class: Cofactor biosynthesis. Proteins placed by automatic annotation (unreviewed entries).

Sub-pathway: 2-amino-4-hydroxy-6-hydroxymethyl-7,8-dihydropteridine diphosphate from 7,8-dihydroneopterin triphosphate
Step 3 of 4: dihydroneopterin aldolase (EC 4.1.2.25). Genes: folB (CFR75_00225, A0A318PLM2)
  7,8-dihydroneopterin = 6-hydroxymethyl-7,8-dihydropterin + glycolaldehyde [RHEA:10540]

Sub-pathway: 7,8-dihydrofolate from 2-amino-4-hydroxy-6-hydroxymethyl-7,8-dihydropteridine diphosphate and 4-aminobenzoate
Step 1 of 2: dihydropteroate synthase (EC 2.5.1.15). Genes: folP (CFR75_07275, A0A318PJ84)
  (7,8-dihydropterin-6-yl)methyl diphosphate + 4-aminobenzoate = 7,8-dihydropteroate + diphosphate [RHEA:19949]
Step 2 of 2: tetrahydrofolate synthase (EC 6.3.2.17). Genes: CFR75_07690 (A0A318PM43)
  (6S)-5,6,7,8-tetrahydrofolyl-(gamma-L-Glu)(n) + L-glutamate + ATP = (6S)-5,6,7,8-tetrahydrofolyl-(gamma-L-Glu)(n+1) + ADP + phosphate + H(+) [RHEA:10580]

Not placed at a step:
Other members. Genes: folK (CFR75_01910, A0A318PLH3)
